Xylene degradation - Sinorhizobium mexicanum
KEGG pathway emx00622
Organism: Sinorhizobium mexicanum (Prokaryotes > Bacteria > Alphaproteobacteria > Sinorhizobium)
Projected from a reference pathway through KEGG orthologs, so not all of it need apply to this organism.
Class: Metabolism > Xenobiotics biodegradation and metabolism

## Reactions
- 4-Methylbenzyl alcohol => p-Tolualdehyde. 4-Methylbenzyl alcohol + NAD+ <=> p-Tolualdehyde + NADH + H+ (R05282, EC 1.1.1.90). Catalysed by aryl-alcohol dehydrogenase: FKV68_09140.
- 2-Methylbenzyl alcohol => 2-Methylbenzaldehyde. 2-Methylbenzyl alcohol + NAD+ <=> 2-Methylbenzaldehyde + NADH + H+ (R05348, EC 1.1.1.90). Catalysed by aryl-alcohol dehydrogenase: FKV68_09140.
- 3-Methylbenzyl alcohol => 3-Methylbenzaldehyde. 3-Methylbenzyl alcohol + NAD+ <=> 3-Methylbenzaldehyde + NADH + H+ (R05347, EC 1.1.1.90). Catalysed by aryl-alcohol dehydrogenase: FKV68_09140.
- 4-Methylcatechol => 2-Hydroxy-5-methyl-cis,cis-muconic semialdehyde. 4-Methylcatechol + Oxygen <=> 2-Hydroxy-5-methyl-cis,cis-muconic semialdehyde (R05295, EC 1.13.11.2). Catalysed by catechol 2,3-dioxygenase: FKV68_05405.
- 2-Hydroxy-5-methyl-cis,cis-muconate <=> 2-Oxo-5-methyl-cis-muconate (R05389, EC 5.3.2.6). Catalysed by 4-oxalocrotonate tautomerase: FKV68_28480, FKV68_09060, FKV68_09115, FKV68_11290.
- 2,3-Dihydroxytoluene => 2-Hydroxy-6-keto-2,4-heptadienoate. 2,3-Dihydroxytoluene + Oxygen <=> 2-Hydroxy-6-keto-2,4-heptadienoate (R04089, EC 1.13.11.2). Catalysed by catechol 2,3-dioxygenase: FKV68_05405.
